Protein homeostasis > ubiquitin-proteasome system > membrane-associated protein degradation > inner nuclear membrane-associated protein degradation (INMAD) > substrate-to-CDC48 bridging factor (PUX3/4/5)
Trochodendron aralioides, MapMan bin assignment (PLAZA 5.0)

Identifier: 19.2.4.5.1
Parent bin: Protein homeostasis > ubiquitin-proteasome system > membrane-associated protein degradation > inner nuclear membrane-associated protein degradation (INMAD)

Genes assigned to this bin (4):
TAR626G1012, TAR629G0679, TAR627G0322, TAR627G0856
